Organism: Homo sapiens
Evidence: text mining, prediction, high-throughput screens or automatic expansion of pathway diagrams; not curated as such by hand

Text-mined or predicted regulation:
Transcription factors without a cited paper, each regulates transcription of [this gene product]: CTCF, E2F1, EGR1, ESR1, FOS, FOXA1, GATA3, HNF4A, TFAP2C [PAZAR, DoRothEA confidence D]; MBD2 [ReMap, DoRothEA confidence D]; REST [ENCODE-proximal]

Target: KCNK12
Identifier: Q9HB15
Protein name: Potassium channel subfamily K member 12